Organism: Salvia miltiorrhiza Bunge
Source: RedsageCyc enzyme list, placed on PMN pathways by enzyme name (computationally predicted pathway/genome database)

Reaction steps:
1. S-adenosyl-L-methionine => 3 H+ + L-nicotianamine + 3 S-methyl-5'-thioadenosine (EC 2.5.1.43)
   enzyme: nicotianamine synthase, encoded by SMIL_00017927, SMIL_00008999, SMIL_00009000

Genes (3): SMIL_00017927, SMIL_00008999, SMIL_00009000

Pathway name: L-nicotianamine biosynthesis

Identifier: PWY-5957
Synonyms: NA biosynthesis
Pathway class: Secondary Metabolite Biosynthesis
Evidence in the reference record: experimental
References: PMID 14690510

Summary (from the reference record of this pathway):
L-nicotianamine (NA) is ubiquitous throughout the plant kingdom acting as general chelator and is implicated in the maintenance of Fe homeostasis. Several studies have shown that L-nicotianamine is involved in long distance transport of metal ions and is directly associated with the regulation of metal transfer within cells [PMID 12782722]. L-nicotianamine is present in all plant organs but is never secreted out. Thus, NA has a physiological role in iron-trafficking internally [PMID 10069850]. Studies with transgenic Nicotiana tabacum plants have shown that L-nicotianamine affects flower morphogenesis at very low concentrations, normal flower development requires higher NA concentrations. L-nicotianamine and iron are required for normal flower development [PMID 12782722].
